# RNA biosynthesis > RNA polymerase II-dependent transcription > RNA polymerase-II phosphorylation/dephosphorylation > CTDK-I protein kinase complex > catalytic component CDKC-1/CTK1

Organism: Lolium perenne
Source: MapMan bin assignment (PLAZA 5.0)

Genes assigned to this bin (2):
- V3.Lp_chr1_0G13286
- V3.Lp_chr3_0G24908

Identifier: 15.3.2.1.1
Parent bin: RNA biosynthesis > RNA polymerase II-dependent transcription > RNA polymerase-II phosphorylation/dephosphorylation > CTDK-I protein kinase complex
